Lipoprotein biosynthesis (signal peptide cleavage) in Streptomyces toyocaensis

Class: Protein modification. Proteins placed by automatic annotation (unreviewed entries).

Other members. Genes: lspA (BU52_23790, A0A081XM75)
